One subsystem of EMBL GEMs Mycobacterium koreense KCTC 19819, a genome-scale metabolic model of Mycobacterium koreense KCTC 19819: 6 reactions and 4 genes.
The model file names no subsystems; reactions are grouped by the subsystem or pathway that their identifiers have in BiGG, VMH, KEGG or MetaCyc, so a group may be only a fragment of its pathway.

1. Lysine oxygenase, EC 1.13.12.2
   L-Lysine + O2 => CO2 + H+ + H2O + 5-Aminopentanamide  (cytosol)

2. APENTAMAH, EC 3.5.1.30
   H2O + 5-Aminopentanamide => 5-Aminopentanoate + Ammonia  (cytosol)
   Genes: WP_084228765.1

3. 5-aminopentanoate:2-oxoglutarate aminotransferase, EC 2.6.1.48
   2-Oxoglutarate + 5-Aminopentanoate <=> L-Glutamate + 5-Oxopentanoate  (cytosol)

4. Glutarate-semialdehyde:NAD+ oxidoreductase, EC 1.2.1.20
   H2O + Nicotinamide adenine dinucleotide + 5-Oxopentanoate => 2 H+ + Nicotinamide adenine dinucleotide - reduced + Glutarate  (cytosol)
   Genes: WP_003925183.1 or WP_085305050.1

5. Glutaryl-CoA synthetase, EC 6.2.1.6
   ATP + Coenzyme A + Glutarate => ADP + Phosphate + Glutaryl-CoA  (cytosol)

6. Glutaryl-CoA dehydrogenase (citosol), EC 1.3.99.7
   Flavin adenine dinucleotide oxidized + H+ + Glutaryl-CoA => Crotonoyl-CoA + CO2 + Flavin adenine dinucleotide reduced  (cytosol)
   Genes: WP_085304285.1

Genes: WP_084228765.1, WP_085304285.1, WP_003925183.1, WP_085305050.1

Subsystem: Lysine metabolism